Histidine biosynthesis in Glutamicibacter arilaitensis Re117

Genome GCF_000197735.1 (Actinomycetota); 9 of 11 orthologous groups present.

- PrsA, Phosphoribosylpyrophosphate synthetase (COG0462; EC 2.7.6.1): AARI_RS04530 (WP_013348166.1, 326 aa)
- HisG, ATP phosphoribosyltransferase (COG0040; EC 2.4.2.17): AARI_RS10660 (WP_013349303.1, 282 aa)
- HisI2, Phosphoribosyl-ATP pyrophosphohydrolase (COG0140; EC 3.6.1.31): AARI_RS10665 (WP_013349304.1, 87 aa)
- HisI1, Phosphoribosyl-AMP cyclohydrolase (COG0139; EC 3.5.4.19): AARI_RS10615 (WP_013349296.1, 133 aa)
- HisA, Phosphoribosylformimino-5-aminoimidazole carboxamide ribonucleotide (ProFAR) isomerase (COG0106; EC 5.3.1.16): AARI_RS06180 (WP_013348474.1, 245 aa)
- HisF, Imidazole glycerol-phosphate, synthase subunit (COG0107; EC 4.3.2.10): AARI_RS10655 (WP_013349302.1, 256 aa)
- HisH, Imidazole glycerol-phosphate synthase, glutamine amidotransferase subunit (COG0118; EC 4.3.2.10): AARI_RS06175 (WP_013348472.1, 211 aa)
- HisB2, Imidazole glycerol-phosphate dehydratase (COG0131; EC 4.2.1.19): AARI_RS06170 (WP_013348471.1, 206 aa)
- HisD, Histidinol dehydrogenase (COG0141; EC 1.1.1.23): AARI_RS11215 (WP_041649859.1, 447 aa)
Not found in this genome: HisB1/GmhB (COG0241), HIS2 (COG1387)
